Malonyl-CoA biosynthesis in Paraglaciecola arctica BSs20135

Class: Lipid metabolism. Proteins placed by automatic annotation (unreviewed entries).

Sub-pathway: malonyl-CoA from acetyl-CoA
Step 1 of 1: biotin carboxylase (EC 6.3.4.14). Genes: accC (GARC_4930, K6YD68)
  N(6)-biotinyl-L-lysyl-[protein] + hydrogencarbonate + ATP = N(6)-carboxybiotinyl-L-lysyl-[protein] + ADP + phosphate + H(+) [RHEA:13501]
Step 1 of 1: acetyl-CoA carboxytransferase (EC 2.1.3.15). Genes: accD (GARC_3155, K6XHH3), accA (GARC_2908, K6Y7G5)
  N(6)-carboxybiotinyl-L-lysyl-[protein] + acetyl-CoA = N(6)-biotinyl-L-lysyl-[protein] + malonyl-CoA [RHEA:54728]
